Pathway: Oxidative phosphorylation - Verrucosispora sp. NA02020
KEGG pathway ver00190
Organism: Verrucosispora sp. NA02020 (Prokaryotes > Bacteria > Actinomycetota > Micromonospora)
The steps and any description are KEGG's general ones. This genome's genes are matched to them by orthology.
Class: Metabolism > Energy metabolism

[Reactions]
  Succinate + Quinone => Fumarate + Hydroquinone. Quinone + Succinate <=> Hydroquinone + Fumarate (R02164, EC 1.3.5.1). Catalysed by succinate dehydrogenase flavoprotein subunit: HUT12_10195, HUT12_27615; succinate dehydrogenase iron-sulfur subunit: HUT12_10190, HUT12_27620; succinate dehydrogenase cytochrome b subunit: HUT12_10200.
  Ubiquinone + NADH + H+ => Ubiquinol + NAD+. Ubiquinone + NADH + H+ + 4 H+ <=> Ubiquinol + NAD+ + 4 H+ (R11945, EC 7.1.1.2). Catalysed by NADH-quinone oxidoreductase subunit A: HUT12_02435, HUT12_03590; NADH-quinone oxidoreductase subunit B: HUT12_02440, nuoB (HUT12_28660); NADH-quinone oxidoreductase subunit C: HUT12_02445, HUT12_28645; NADH-quinone oxidoreductase subunit D: HUT12_02450, HUT12_30320; NADH-quinone oxidoreductase subunit E: nuoE (HUT12_02455); NADH-quinone oxidoreductase subunit F: nuoF (HUT12_02460); NADH-quinone oxidoreductase subunit G: HUT12_02465; NADH-quinone oxidoreductase subunit H: nuoH (HUT12_02470), HUT12_28640; NADH-quinone oxidoreductase subunit I: nuoI (HUT12_02475), HUT12_28630; NADH-quinone oxidoreductase subunit J: HUT12_02480, HUT12_28625; NADH-quinone oxidoreductase subunit K: nuoK (HUT12_02485), nuoK (HUT12_28620); NADH-quinone oxidoreductase subunit L: nuoL (HUT12_02490), HUT12_28615; NADH-quinone oxidoreductase subunit M: HUT12_02495, HUT12_28610; NADH-quinone oxidoreductase subunit N: nuoN (HUT12_02500), HUT12_28605.

[Other genes on the map]
  HUT12_04680: NAD(P)/FAD-dependent oxidoreductase [K03885; EC 1.6.5.9]
  HUT12_14175: NAD(P)/FAD-dependent oxidoreductase [K03885; EC 1.6.5.9]
  HUT12_20195: NAD(P)/FAD-dependent oxidoreductase [K03885; EC 1.6.5.9]
  HUT12_24705: Rieske 2Fe-2S domain-containing protein [K03890; EC 7.1.1.8]
  HUT12_24700: cytochrome b N-terminal domain-containing protein [K03891; EC 7.1.1.8]
  HUT12_24710: c-type cytochrome [K03889; EC 7.1.1.8]
  HUT12_22680: protoheme IX farnesyltransferase [K02257; EC 2.5.1.141]
  HUT12_24740: cytochrome c oxidase subunit 4 [K27109; EC 7.1.1.9]
  HUT12_24715: heme-copper oxidase subunit III [K02276; EC 7.1.1.9]
  ctaD (HUT12_06835): cytochrome c oxidase subunit I [K02274; EC 7.1.1.9]
  ctaD (HUT12_19975): cytochrome c oxidase subunit I [K02274; EC 7.1.1.9]
  coxB (HUT12_24745): cytochrome c oxidase subunit II [K02275; EC 7.1.1.9]
  HUT12_22665: COX15/CtaA family protein [K02259; EC 1.17.99.9]
  HUT12_18080: cytochrome ubiquinol oxidase subunit I [K00425; EC 7.1.1.7]
  cydB (HUT12_18085): cytochrome d ubiquinol oxidase subunit II [K00426; EC 7.1.1.7]
  HUT12_14690: ThuA domain-containing protein [K08738]
  HUT12_28265: ThuA domain-containing protein [K08738]
  HUT12_26745: F0F1 ATP synthase subunit alpha [K02111; EC 7.1.2.2, 7.2.2.1]
  atpD (HUT12_26735): F0F1 ATP synthase subunit beta [K02112; EC 7.1.2.2, 7.2.2.1]
  HUT12_26740: F0F1 ATP synthase subunit gamma [K02115]
  HUT12_26750: F0F1 ATP synthase subunit delta [K02113]
  HUT12_26725: F0F1 ATP synthase subunit epsilon [K02114]
  atpB (HUT12_26765): F0F1 ATP synthase subunit A [K02108]
  HUT12_26755: F0F1 ATP synthase subunit B [K02109]
  atpE (HUT12_26760): ATP synthase F0 subunit C [K02110]
  HUT12_30480: inorganic diphosphatase [K01507; EC 3.6.1.1]
  HUT12_07680: RNA degradosome polyphosphate kinase [K00937; EC 2.7.4.1]

[Modules complete in this genome]
  NADH:quinone oxidoreductase, prokaryotes (M00144)
  Cytochrome bc1 complex respiratory unit (M00151)
  Cytochrome c oxidase, prokaryotes (M00155)
  F-type ATPase, prokaryotes and chloroplasts (M00157)
